MapMan bin: Photosynthesis > photophosphorylation > photosystem II > assembly > psbA-translation activator (HCF173)
Species: Schrenkiella parvula
Database: MapMan bin assignment (PLAZA 5.0)
Identifier: 1.1.1.3.19
Parent bin: Photosynthesis > photophosphorylation > photosystem II > assembly

Genes assigned to this bin (1):
- Sp1g14870
